Organism: Cucumis sativus
Source: MapMan bin assignment (MapMan store resource 536)

Genes assigned to this bin (9):
csav3_1g030850, csav3_1g034460, csav3_6g036630, csav3_5g026780, csav3_4g003150, csav3_7g033880, csav3_5g033990, csav3_6g039840, csav3_2g002450

MapMan bin: Phytohormone action > signalling peptides > NCRP (non-cysteine-rich-peptide) category > DVL/ROT-peptide activity > DVL/RTFL-precursor polypeptide
Identifier: 11.10.1.6.1
Parent bin: Phytohormone action > signalling peptides > NCRP (non-cysteine-rich-peptide) category > DVL/ROT-peptide activity
